O-Antigen nucleotide sugar biosynthesis - Methanothrix thermoacetophila
KEGG pathway mtp00541
Organism: Methanothrix thermoacetophila (Prokaryotes > Archaea > Methanobacteriota > Methanothrix)
Projected from a reference pathway through KEGG orthologs, so not all of it need apply to this organism.
Class: Metabolism > Glycan biosynthesis and metabolism

[dTDP-L-Rha biosynthesis, Glc-1P => dTDP-L-Rha (module M00793, complete in this genome)]
1. D-Glucose 1-phosphate => dTDP-glucose. dTTP + D-Glucose 1-phosphate <=> Diphosphate + dTDP-glucose (R02328, EC 2.7.7.24). Catalysed by glucose-1-phosphate thymidylyltransferase: Mthe_0954, Mthe_1679; UDP-N-acetylglucosamine diphosphorylase / glucose-1-phosphate thymidylyltransferase / UDP-N-acetylgalactosamine diphosphorylase / glucosamine-1-phosphate N-acetyltransferase / galactosamine-1-phosphate N-acetyltransferase: Mthe_0901.
2. dTDP-glucose => dTDP-4-oxo-6-deoxy-D-glucose. dTDP-glucose <=> dTDP-4-oxo-6-deoxy-D-glucose + H2O (R06513, EC 4.2.1.46). Catalysed by dTDP-glucose 4,6-dehydratase: Mthe_0956.
3. dTDP-4-oxo-6-deoxy-D-glucose <=> dTDP-4-dehydro-beta-L-rhamnose (R06514, EC 5.1.3.13). Catalysed by dTDP-4-dehydrorhamnose 3,5-epimerase: Mthe_0955.
4. dTDP-4-dehydro-beta-L-rhamnose => dTDP-L-rhamnose. dTDP-L-rhamnose + NADP+ <=> dTDP-4-dehydro-beta-L-rhamnose + NADPH + H+ (R02777, EC 1.1.1.133). Catalysed by dTDP-4-dehydrorhamnose reductase: Mthe_0953.

[UDP-GalNAcA biosynthesis, UDP-GlcNAc => UDP-GalNAcA (module M01036, partly present)]
1. UDP-N-acetyl-alpha-D-glucosamine => UDP-N-acetyl-2-amino-2-deoxy-D-glucuronate. Reaction R00421. No gene is listed for this step.
2. UDP-N-acetyl-2-amino-2-deoxy-D-glucuronate <=> UDP-N-acetyl-D-galactosaminuronic acid (R08706, EC 5.1.3.45). Catalysed by UDP-N-acetylglucosamine/UDP-N-acetyl-alpha-D-glucosaminouronate 4-epimerase: Mthe_0136.
3. From the substrate of step 1: UDP-N-acetyl-alpha-D-glucosamine <=> UDP-N-acetyl-D-galactosamine (R00418, EC 5.1.3.7). Catalysed by UDP-N-acetylglucosamine/UDP-N-acetyl-alpha-D-glucosaminouronate 4-epimerase: Mthe_0136.
4. UDP-N-acetyl-D-galactosamine => UDP-N-acetyl-D-galactosaminuronic acid. Reaction R06894. No gene is listed for this step.

[Further reactions]
  UDP-glucose => UDP-glucuronate. UDP-glucose + H2O + 2 NAD+ <=> UDP-glucuronate + 2 NADH + 2 H+ (R00286, EC 1.1.1.22). Catalysed by UDPglucose 6-dehydrogenase: Mthe_0952, Mthe_1081.
  UDP-2-acetamido-3-amino-2,3-dideoxy-alpha-D-glucuronate => UDP-2,3-diacetamido-2,3-dideoxy-alpha-D-glucuronate. Acetyl-CoA + UDP-2-acetamido-3-amino-2,3-dideoxy-alpha-D-glucuronate <=> CoA + UDP-2,3-diacetamido-2,3-dideoxy-alpha-D-glucuronate (R10100, EC 2.3.1.201). Catalysed by UDP-2-acetamido-3-amino-2,3-dideoxy-glucuronate N-acetyltransferase: Mthe_1458.
  UDP-2,3-diacetamido-2,3-dideoxy-alpha-D-glucuronate <=> UDP-2,3-diacetamido-2,3-dideoxy-alpha-D-mannuronate (R09600, EC 5.1.3.23). Catalysed by UDP-GlcNAc3NAcA epimerase: Mthe_1235.
  GDP-mannose => GDP-4-dehydro-6-deoxy-D-mannose. GDP-mannose <=> GDP-4-dehydro-6-deoxy-D-mannose + H2O (R00888, EC 4.2.1.47). Catalysed by GDPmannose 4,6-dehydratase: Mthe_1063.
  D-Glucose 1-phosphate <=> UDP-glucose. UTP + D-Glucose 1-phosphate <=> Diphosphate + UDP-glucose (R00289, EC 2.7.7.9). Catalysed by UTP--glucose-1-phosphate uridylyltransferase: Mthe_1080.
  N-Acetyl-alpha-D-glucosamine 1-phosphate => UDP-N-acetyl-alpha-D-glucosamine. UTP + N-Acetyl-alpha-D-glucosamine 1-phosphate <=> Diphosphate + UDP-N-acetyl-alpha-D-glucosamine (R00416, EC 2.7.7.23). Catalysed by UDP-N-acetylglucosamine diphosphorylase / glucose-1-phosphate thymidylyltransferase / UDP-N-acetylgalactosamine diphosphorylase / glucosamine-1-phosphate N-acetyltransferase / galactosamine-1-phosphate N-acetyltransferase: Mthe_0901.

[Modules complete in this genome]
  dTDP-L-Rha biosynthesis, Glc-1P => dTDP-L-Rha (M00793)
